Aminobenzoate degradation - Alkalimarinus alittae
KEGG pathway alkm00627
Organism: Alkalimarinus alittae (Prokaryotes > Bacteria > other Gammaproteobacteria > Alkalimarinus)
Genes are placed on KEGG's reference pathway by orthology. The organism may not use every step.
Class: Metabolism > Xenobiotics biodegradation and metabolism

Reactions
Phenol => 4-Hydroxybenzoate. 4-Hydroxybenzoate <=> Phenol + CO2 (R01238, EC 4.1.1.61). Catalysed by flavin prenyltransferase: NKI27_04655.
Benzamide => Benzoate. Benzamide + H2O <=> Benzoate + Ammonia (R05590, EC 3.5.1.4). Catalysed by amidase: NKI27_18785.
